Ribosome biogenesis in eukaryotes - Haemophilus sp. oral taxon 036
KEGG pathway hay03008
Organism: Haemophilus sp. oral taxon 036 (Prokaryotes > Bacteria > other Gammaproteobacteria > Haemophilus)
Projected from a reference pathway through KEGG orthologs, so not all of it need apply to this organism.
Class: Genetic Information Processing > Translation

Ribosomes are the cellular factories responsible for making proteins. In eukaryotes, ribosome biogenesis involves the production and correct assembly of four rRNAs and about 80 ribosomal proteins. It requires hundreds of factors not present in the mature particle. In the absence of these proteins, ribosome biogenesis is stalled and cell growth is terminated even under optimal growth conditions. The primary pre-rRNA transcript is assembled into the 90S pre-ribosome, which contains both 40S and 60S assembly factors. Within this complex, the pre-rRNA is cleaved. pre-60S ribosomes are subjected to several sequential processing steps in the nucleoplasm involving numerous assembly intermediates before it is exported to the cytoplasm and matured into the 60S ribosomal subunit. The pre-40S ribosome is matured to the small ribosomal subunit in the cytoplasm by cleavage.

Genes
* C3V42_05980: ribonuclease III [K03685; EC 3.1.26.3]
* C3V42_07670: oligoribonuclease [K13288; EC 3.1.-.-]
